Organism: Brassica oleracea
Source: MapMan bin assignment (PLAZA 5.0)

Genes assigned to this bin (33):
BolC7t44920H, BolC9t56421H, BolC5t33932H, BolC3t18882H, BolC9t53672H, BolC9t56820H, BolC1t04738H, BolC1t03088H, BolC3t14978H, BolC7t45278H, BolC2t12298H, BolC3t13188H, BolC9t53799H, BolC5t34658H, BolC7t45882H, BolC3t14333H, BolC8t49723H, BolC1t04924H, BolC3t17118H, BolC2t08003H, BolC1t01960H, BolC4t26287H, BolC9t59231H, BolC8t50002H, BolSC120t60217H,
BolC5t30729H, BolC3t18643H, BolC8t48595H, BolC2t11523H, BolC2t12297H, BolC3t18644H, BolC7t44232H, BolC2t06537H

MapMan bin: Solute transport > carrier-mediated transport > TOC superfamily > sugar efflux transporter (SWEET)
Identifier: 24.2.6.1
Parent bin: Solute transport > carrier-mediated transport > TOC superfamily
